Polyketide sugar unit biosynthesis - Sagittula stellata
KEGG pathway sstl00523
Organism: Sagittula stellata (Prokaryotes > Bacteria > Alphaproteobacteria > Sagittula)
The steps and any description are KEGG's general ones. This genome's genes are matched to them by orthology.
Only part of this genome's gene assignments is listed here.
Class: Metabolism > Metabolism of terpenoids and polyketides

## dTDP-L-Rha biosynthesis, Glc-1P => dTDP-L-Rha (module M00793, complete in this genome)
Step 1: D-Glucose 1-phosphate => dTDP-glucose. dTTP + D-Glucose 1-phosphate <=> Diphosphate + dTDP-glucose (R02328, EC 2.7.7.24). Catalysed by glucose-1-phosphate thymidylyltransferase: rfbA (ABFK29_25075).
Step 2: dTDP-glucose => dTDP-4-oxo-6-deoxy-D-glucose. dTDP-glucose <=> dTDP-4-oxo-6-deoxy-D-glucose + H2O (R06513, EC 4.2.1.46). Catalysed by dTDP-glucose 4,6-dehydratase: rfbB (ABFK29_25080).
Step 3: dTDP-4-oxo-6-deoxy-D-glucose <=> dTDP-4-dehydro-beta-L-rhamnose (R06514, EC 5.1.3.13). Catalysed by dTDP-4-dehydrorhamnose 3,5-epimerase: rfbC (ABFK29_25085).
Step 4: dTDP-4-dehydro-beta-L-rhamnose => dTDP-L-rhamnose. dTDP-L-rhamnose + NADP+ <=> dTDP-4-dehydro-beta-L-rhamnose + NADPH + H+ (R02777, EC 1.1.1.133). Catalysed by dTDP-4-dehydrorhamnose reductase: rfbD (ABFK29_25070).

## Modules complete in this genome
  dTDP-L-Rha biosynthesis, Glc-1P => dTDP-L-Rha (M00793)
